Interleukin-35 Signalling

Organism: Caenorhabditis elegans
Source: Reactome R-CEL-8984722; GO: interleukin-35-mediated signaling pathway (GO:0070757)

Inferred computationally, by protein orthology, from the curated human pathway; names of forms and residue numbers follow that pathway's proteins.

PMID: 26279360

Part of: Interleukin-12 family signaling

Steps:

Reaction 1: p-STAT1:p-STAT4 translocates to the nucleus
p-STAT1:p-STAT4 [cytosol] -> p-Y693-STAT4:p-Y701-STAT1 [nucleoplasm]
Where:
  p-STAT1:p-STAT4 = complex of Homologues of p-STAT1, Homologues of p-STAT4
  Homologues of p-STAT1 = any of p-STAT1 (T12G3.2), phospho-sta-2 {phosphorylated residue}, phospho-sta-1 {phosphorylated residue}
  p-STAT1 (T12G3.2): with phosphorylated residue
  Homologues of p-STAT4 = any of p-STAT4 (T12G3.2), phospho-sta-2 {phosphorylated residue}, phospho-sta-1 {phosphorylated residue}
  p-STAT4 (T12G3.2): with phosphorylated residue
  p-Y693-STAT4:p-Y701-STAT1 = complex of Homologues of p-Y701-STAT1-1, Homologues of p-Y693-STAT4
  Homologues of p-Y701-STAT1-1 = any of p-Y701-STAT1-1 (T12G3.2), phospho-sta-2 {O4'-phospho-L-tyrosine at 701}, phospho-sta-1 {O4'-phospho-L-tyrosine at 701}
  p-Y701-STAT1-1 (T12G3.2): with O4'-phospho-L-tyrosine at 701
  Homologues of p-Y693-STAT4 = any of p-Y693-STAT4 (T12G3.2), phospho-sta-2 {O4'-phospho-L-tyrosine at 693}, phospho-sta-1 {O4'-phospho-L-tyrosine at 693}
  p-Y693-STAT4 (T12G3.2): with O4'-phospho-L-tyrosine at 693
PMID: 22306691, 22814351

Members (3): T12G3.2, sta-1, sta-2